Organism: Oceanobacillus limi. Proteins placed by automatic annotation (unreviewed entries).

Sub-pathway: 5-aminolevulinate from L-glutamyl-tRNA(Glu)
Step 1 of 2: glutamyl-tRNA reductase (EC 1.2.1.70). Genes: hemA (SAMN05216389_12138, A0A1I0GHE3)
  (S)-4-amino-5-oxopentanoate + tRNA(Glu) + NADP(+) = L-glutamyl-tRNA(Glu) + NADPH + H(+) [RHEA:12344]
Step 2 of 2: glutamate-1-semialdehyde 2,1-aminomutase (EC 5.4.3.8). Genes: hemL (SAMN05216389_12143, A0A1I0GG39), hemL (SAMN05216389_12210, A0A1I0GKW0)
  (S)-4-amino-5-oxopentanoate = 5-aminolevulinate [RHEA:14265]

Sub-pathway: coproporphyrinogen-III from 5-aminolevulinate
Step 1 of 4: porphobilinogen synthase (EC 4.2.1.24). Genes: SAMN05216389_12142 (A0A1I0GFI6)
  2 5-aminolevulinate = porphobilinogen + 2 H2O + H(+) [RHEA:24064]
Step 3 of 4: uroporphyrinogen-III synthase (EC 4.2.1.75). Genes: SAMN05216389_12141 (A0A1I0GG09)
  hydroxymethylbilane = uroporphyrinogen III + H2O [RHEA:18965]
Step 4 of 4: uroporphyrinogen decarboxylase (EC 4.1.1.37). Genes: hemE (SAMN05216389_101475, A0A1H9YLT7)
  uroporphyrinogen III + 4 H(+) = coproporphyrinogen III + 4 CO2 [RHEA:19865]

Pathway: protoporphyrin-IX biosynthesis (porphyrin-containing compound metabolism) in Oceanobacillus limi.
